Pyruvate fermentation to lactate in Agromyces luteolus

Class: Fermentation. Proteins placed by automatic annotation (unreviewed entries).

Sub-pathway: (S)-lactate from pyruvate
Step 1 of 1: L-lactate dehydrogenase (EC 1.1.1.27). Genes: ldh (GLX25_08115, A0A7C9HKN8)
  (S)-lactate + NAD(+) = pyruvate + NADH + H(+) [RHEA:23444]
